Reactions with no subsystem in Aeromonas bestiarum (part 2 of 3)
Subsystem of Aeromonas_bestiarum_S23_bc23__testmultiplegenomes_RAST_fbamodel_SEED_model (TheMEMOLab/SalmonMicrobialGenomeAtlas_SMGA), a genome-scale metabolic model of Aeromonas bestiarum. It holds 312 reactions and 253 genes.

97. phosphatidylglycerol phosphate phosphatase (n-C18:0) (rxn09106_c0), EC 3.1.3.27
   H2O + Phosphatidylglycerophosphate dioctadecanoyl => Phosphate + H+ + Phosphatidylglycerol dioctadecanoyl  (cytosol_0)
   Genes: Aeromonas_bestiarum_S23_bc23__testmultiplegenomes.RAST.CDS.209 or Aeromonas_bestiarum_S23_bc23__testmultiplegenomes.RAST.CDS.913

98. stearoyl-cardiolipin synthase (rxn10336_c0)
   2 Phosphatidylglycerol dioctadecanoyl => Glycerol + Stearoylcardiolipin (B. subtilis)  (cytosol_0)
   Genes: unknown gene

99. glycerol-3-phosphate acyltransferase (C14:0) (rxn08547_c0), EC 2.3.1.15
   Glycerol-3-phosphate + Myristoyl-ACP => ACP + 1-tetradecanoyl-sn-glycerol 3-phosphate  (cytosol_0)
   Genes: Aeromonas_bestiarum_S23_bc23__testmultiplegenomes.RAST.CDS.3573

100. 1-tetradecanoyl-sn-glycerol 3-phosphate O-acyltransferase (n-C14:0) (rxn08084_c0), EC 2.3.1.51
   H+ + Myristoyl-ACP + 1-tetradecanoyl-sn-glycerol 3-phosphate => ACP + 1,2-ditetradecanoyl-sn-glycerol 3-phosphate  (cytosol_0)
   Genes: Aeromonas_bestiarum_S23_bc23__testmultiplegenomes.RAST.CDS.4300

101. CDP-diacylglycerol synthetase (n-C14:0) (rxn08307_c0), EC 2.7.7.41
   CTP + 1,2-ditetradecanoyl-sn-glycerol 3-phosphate => PPi + H+ + CDP-1,2-ditetradecanoylglycerol  (cytosol_0)
   Genes: Aeromonas_bestiarum_S23_bc23__testmultiplegenomes.RAST.CDS.2491

102. Phosphatidylserine syntase (n-C14:0) (rxn09206_c0), EC 2.7.8.8
   L-Serine + CDP-1,2-ditetradecanoylglycerol => CMP + 2 H+ + phosphatidylserine ditetradecanoyl  (cytosol_0)
   Genes: Aeromonas_bestiarum_S23_bc23__testmultiplegenomes.RAST.CDS.3474

103. Phosphatidylserine decarboxylase (n-C14:0) (rxn09198_c0), EC 4.1.1.65
   2 H+ + phosphatidylserine ditetradecanoyl => CO2 + phosphatidylethanolamine ditetradecanoyl  (cytosol_0)
   Genes: Aeromonas_bestiarum_S23_bc23__testmultiplegenomes.RAST.CDS.74 or Aeromonas_bestiarum_S23_bc23__testmultiplegenomes.RAST.CDS.3920

104. Phosphatidylglycerol synthase (n-C14:0) (rxn09109_c0), EC 2.7.8.5
   Glycerol-3-phosphate + CDP-1,2-ditetradecanoylglycerol <=> CMP + Phosphatidylglycerophosphate ditetradecanoyl  (cytosol_0)
   Genes: Aeromonas_bestiarum_S23_bc23__testmultiplegenomes.RAST.CDS.762

105. phosphatidylglycerol phosphate phosphatase (n-C14:0) (rxn09102_c0), EC 3.1.3.27
   H2O + Phosphatidylglycerophosphate ditetradecanoyl => Phosphate + H+ + Phosphatidylglycerol ditetradecanoyl  (cytosol_0)
   Genes: Aeromonas_bestiarum_S23_bc23__testmultiplegenomes.RAST.CDS.209 or Aeromonas_bestiarum_S23_bc23__testmultiplegenomes.RAST.CDS.913

106. Lysophospholipase L1 (2-acylglycerophosphotidate, n-C14:0) (periplasm) (rxn08797_c0), EC 3.1.1.5
   H2O + 1-tetradecanoyl-sn-glycerol 3-phosphate <=> H+ + Glycerol-3-phosphate + Myristic acid  (cytosol_0)
   Genes: Aeromonas_bestiarum_S23_bc23__testmultiplegenomes.RAST.CDS.861 or Aeromonas_bestiarum_S23_bc23__testmultiplegenomes.RAST.CDS.3645

107. isotetradecanoyl-glycerol-3-phosphate O-acyltransferase (rxn10207_c0), EC 2.3.1.15
   Glycerol-3-phosphate + fa1coa => CoA + 1-isotetradecanoyl-sn-glycerol 3-phosphate  (cytosol_0)
   Genes: Aeromonas_bestiarum_S23_bc23__testmultiplegenomes.RAST.CDS.3573

108. myristoyl-glycerol-3-phosphate O-acyltransferase (rxn10203_c0), EC 2.3.1.15
   Glycerol-3-phosphate + Myristoyl-CoA => CoA + 1-tetradecanoyl-sn-glycerol 3-phosphate  (cytosol_0)
   Genes: Aeromonas_bestiarum_S23_bc23__testmultiplegenomes.RAST.CDS.3573

109. glycerol-3-phosphate acyltransferase (C18:1) (rxn08552_c0), EC 2.3.1.15
   2 H+ + Glycerol-3-phosphate + Octadecenoyl-ACP => ACP + 1-octadec-11-enoyl-sn-glycerol 3-phosphate  (cytosol_0)
   Genes: Aeromonas_bestiarum_S23_bc23__testmultiplegenomes.RAST.CDS.3573

110. 1-octadec-7-enoyl-sn-glycerol 3-phosphate O-acyltransferase (n-C18:1) (rxn08089_c0), EC 2.3.1.51
   H+ + Octadecenoyl-ACP + 1-octadec-11-enoyl-sn-glycerol 3-phosphate => ACP + 1,2-dioctadec-11-enoyl-sn-glycerol 3-phosphate  (cytosol_0)
   Genes: Aeromonas_bestiarum_S23_bc23__testmultiplegenomes.RAST.CDS.4300

111. diacylglycerol kinase (n-C18:1) (rxn08300_c0), EC 2.7.1.107
   ATP + 1,2-Diacyl-sn-glycerol dioctadec-11-enoyl <=> ADP + 1,2-dioctadec-11-enoyl-sn-glycerol 3-phosphate  (cytosol_0)
   Genes: Aeromonas_bestiarum_S23_bc23__testmultiplegenomes.RAST.CDS.854

112. CDP-diacylglycerol synthetase (n-C18:1) (rxn08312_c0), EC 2.7.7.41
   CTP + 1,2-dioctadec-11-enoyl-sn-glycerol 3-phosphate => PPi + H+ + CDP-1,2-dioctadec-11-enoylglycerol  (cytosol_0)
   Genes: Aeromonas_bestiarum_S23_bc23__testmultiplegenomes.RAST.CDS.2491

113. Phosphatidylserine syntase (n-C18:1) (rxn09211_c0), EC 2.7.8.8
   L-Serine + CDP-1,2-dioctadec-11-enoylglycerol => CMP + 2 H+ + phosphatidylserine dioctadec-11-enoyl  (cytosol_0)
   Genes: Aeromonas_bestiarum_S23_bc23__testmultiplegenomes.RAST.CDS.3474

114. Phosphatidylserine decarboxylase (n-C18:1) (rxn09203_c0), EC 4.1.1.65
   2 H+ + phosphatidylserine dioctadec-11-enoyl => CO2 + phosphatidylethanolamine dioctadec-11-enoyl  (cytosol_0)
   Genes: Aeromonas_bestiarum_S23_bc23__testmultiplegenomes.RAST.CDS.3920 or Aeromonas_bestiarum_S23_bc23__testmultiplegenomes.RAST.CDS.74

115. Phosphatidylglycerol synthase (n-C14:1) (rxn09110_c0), EC 2.7.8.5
   Glycerol-3-phosphate + CDP-1,2-ditetradec-7-enoylglycerol <=> CMP + Phosphatidylglycerophosphate ditetradec-7-enoyl  (cytosol_0)
   Genes: Aeromonas_bestiarum_S23_bc23__testmultiplegenomes.RAST.CDS.762

116. phosphatidylglycerol phosphate phosphatase (n-C14:1) (rxn09103_c0), EC 3.1.3.27
   H2O + Phosphatidylglycerophosphate ditetradec-7-enoyl => Phosphate + H+ + Phosphatidylglycerol ditetradec-7-enoyl  (cytosol_0)
   Genes: Aeromonas_bestiarum_S23_bc23__testmultiplegenomes.RAST.CDS.209 or Aeromonas_bestiarum_S23_bc23__testmultiplegenomes.RAST.CDS.913

117. Lysophospholipase L2 (2-acylglycerophosphotidate, n-C14:0) (rxn08818_c0), EC 3.1.1.5
   H2O + 2-tetradecanoyl-sn-glycerol 3-phosphate <=> 2 H+ + Glycerol-3-phosphate + Myristic acid  (cytosol_0)
   Genes: Aeromonas_bestiarum_S23_bc23__testmultiplegenomes.RAST.CDS.861 or Aeromonas_bestiarum_S23_bc23__testmultiplegenomes.RAST.CDS.3645

118. Glycerophosphodiester phosphodiesterase (Glycerophosphoserine) (rxn08668_c0), EC 3.1.4.46
   H2O + Glycerophosphoserine <=> L-Serine + H+ + Glycerol-3-phosphate  (cytosol_0)
   Genes: Aeromonas_bestiarum_S23_bc23__testmultiplegenomes.RAST.CDS.322

119. isohexadecanoyl-CDPdiacylglycerol-serine O-phosphatidyltransferase (rxn10231_c0), EC 2.7.8.8
   L-Serine + CDP-1,2-diisohexadecanoylglycerol => CMP + 2 H+ + Diisohexadecanoylphosphatidylserine  (cytosol_0)
   Genes: Aeromonas_bestiarum_S23_bc23__testmultiplegenomes.RAST.CDS.3474

120. isohexadecanoyl-phosphatidylserine decarboxylase (rxn10237_c0), EC 4.1.1.65
   2 H+ + Diisohexadecanoylphosphatidylserine => CO2 + Diisohexadecanoylphosphatidylethanolamine  (cytosol_0)
   Genes: Aeromonas_bestiarum_S23_bc23__testmultiplegenomes.RAST.CDS.74 or Aeromonas_bestiarum_S23_bc23__testmultiplegenomes.RAST.CDS.3920

121. isotetradecanoyl-CDPdiacylglycerol-serine O-phosphatidyltransferase (rxn10228_c0), EC 2.7.8.8
   L-Serine + CDP-1,2-diisotetradecanoylglycerol => CMP + 2 H+ + Diisotetradecanoylphosphatidylserine  (cytosol_0)
   Genes: Aeromonas_bestiarum_S23_bc23__testmultiplegenomes.RAST.CDS.3474

122. isotetradecanoyl-phosphatidylserine decarboxylase (rxn10234_c0), EC 4.1.1.65
   2 H+ + Diisotetradecanoylphosphatidylserine => CO2 + Diisotetradecanoylphosphatidylethanolamine  (cytosol_0)
   Genes: Aeromonas_bestiarum_S23_bc23__testmultiplegenomes.RAST.CDS.74 or Aeromonas_bestiarum_S23_bc23__testmultiplegenomes.RAST.CDS.3920

123. Phosphatidylserine syntase (n-C16:1) (rxn09209_c0), EC 2.7.8.8
   L-Serine + CDP-1,2-dihexadec-9-enoylglycerol => CMP + 2 H+ + phosphatidylserine dihexadec-9-enoyl  (cytosol_0)
   Genes: Aeromonas_bestiarum_S23_bc23__testmultiplegenomes.RAST.CDS.3474

124. Phosphatidylserine decarboxylase (n-C16:1) (rxn09201_c0), EC 4.1.1.65
   2 H+ + phosphatidylserine dihexadec-9-enoyl => CO2 + phosphatidylethanolamine dihexadec-9enoyl  (cytosol_0)
   Genes: Aeromonas_bestiarum_S23_bc23__testmultiplegenomes.RAST.CDS.74 or Aeromonas_bestiarum_S23_bc23__testmultiplegenomes.RAST.CDS.3920

125. anteisopentadecanoyl-CDPdiacylglycerol-serine O-phosphatidyltransferase (rxn10230_c0), EC 2.7.8.8
   L-Serine + CDP-1,2-dianteisopentadecanoylglycerol => CMP + 2 H+ + Dianteisopentadecanoylphosphatidylserine  (cytosol_0)
   Genes: Aeromonas_bestiarum_S23_bc23__testmultiplegenomes.RAST.CDS.3474

126. anteisopentadecanoyl-phosphatidylserine decarboxylase (rxn10236_c0), EC 4.1.1.65
   2 H+ + Dianteisopentadecanoylphosphatidylserine => CO2 + Dianteisopentadecanoylphosphatidylethanolamine  (cytosol_0)
   Genes: Aeromonas_bestiarum_S23_bc23__testmultiplegenomes.RAST.CDS.74 or Aeromonas_bestiarum_S23_bc23__testmultiplegenomes.RAST.CDS.3920

127. anteisoheptadecanoyl-CDPdiacylglycerol-serine O-phosphatidyltransferase (rxn10227_c0), EC 2.7.8.8
   L-Serine + CDP-1,2-dianteisoheptadecanoylglycerol => CMP + 2 H+ + Dianteisoheptadecanoylphosphatidylserine  (cytosol_0)
   Genes: Aeromonas_bestiarum_S23_bc23__testmultiplegenomes.RAST.CDS.3474

128. anteisoheptadecanoyl-phosphatidylserine decarboxylase (rxn10233_c0), EC 4.1.1.65
   2 H+ + Dianteisoheptadecanoylphosphatidylserine => CO2 + Dianteisoheptadecanoylphosphatidylethanolamine  (cytosol_0)
   Genes: Aeromonas_bestiarum_S23_bc23__testmultiplegenomes.RAST.CDS.3920 or Aeromonas_bestiarum_S23_bc23__testmultiplegenomes.RAST.CDS.74

129. Phosphatidylserine syntase (n-C18:0) (rxn09210_c0), EC 2.7.8.8
   L-Serine + CDP-1,2-dioctadecanoylglycerol => CMP + 2 H+ + phosphatidylserine dioctadecanoyl  (cytosol_0)
   Genes: Aeromonas_bestiarum_S23_bc23__testmultiplegenomes.RAST.CDS.3474

130. Phosphatidylserine decarboxylase (n-C18:0) (rxn09202_c0), EC 4.1.1.65
   2 H+ + phosphatidylserine dioctadecanoyl => CO2 + phosphatidylethanolamine dioctadecanoyl  (cytosol_0)
   Genes: Aeromonas_bestiarum_S23_bc23__testmultiplegenomes.RAST.CDS.3920 or Aeromonas_bestiarum_S23_bc23__testmultiplegenomes.RAST.CDS.74

131. Phosphatidylserine syntase (n-C12:0) (rxn09205_c0), EC 2.7.8.8
   L-Serine + CDP-1,2-didodecanoylglycerol => CMP + 2 H+ + phosphatidylserine didodecanoyl  (cytosol_0)
   Genes: Aeromonas_bestiarum_S23_bc23__testmultiplegenomes.RAST.CDS.3474

132. Phosphatidylserine decarboxylase (n-C12:0) (rxn09197_c0), EC 4.1.1.65
   2 H+ + phosphatidylserine didodecanoyl => CO2 + phosphatidylethanolamine didodecanoyl  (cytosol_0)
   Genes: Aeromonas_bestiarum_S23_bc23__testmultiplegenomes.RAST.CDS.3920 or Aeromonas_bestiarum_S23_bc23__testmultiplegenomes.RAST.CDS.74

133. isopentadecanoyl-CDPdiacylglycerol-serine O-phosphatidyltransferase (rxn10229_c0), EC 2.7.8.8
   L-Serine + CDP-1,2-diisopentadecanoylglycerol => CMP + 2 H+ + Diisopentadecanoylphosphatidylserine  (cytosol_0)
   Genes: Aeromonas_bestiarum_S23_bc23__testmultiplegenomes.RAST.CDS.3474

134. isopentadecanoyl-phosphatidylserine decarboxylase (rxn10235_c0), EC 4.1.1.65
   2 H+ + Diisopentadecanoylphosphatidylserine => CO2 + Diisopentadecanoylphosphatidylethanolamine  (cytosol_0)
   Genes: Aeromonas_bestiarum_S23_bc23__testmultiplegenomes.RAST.CDS.3920 or Aeromonas_bestiarum_S23_bc23__testmultiplegenomes.RAST.CDS.74

135. isoheptadecanoyl-CDPdiacylglycerol-serine O-phosphatidyltransferase (rxn10226_c0), EC 2.7.8.8
   L-Serine + CDP-1,2-diisoheptadecanoylglycerol => CMP + 2 H+ + Diisoheptadecanoylphosphatidylserine  (cytosol_0)
   Genes: Aeromonas_bestiarum_S23_bc23__testmultiplegenomes.RAST.CDS.3474

136. isoheptadecanoyl-phosphatidylserine decarboxylase (rxn10232_c0), EC 4.1.1.65
   2 H+ + Diisoheptadecanoylphosphatidylserine => CO2 + Diisoheptadecanoylphosphatidylethanolamine  (cytosol_0)
   Genes: Aeromonas_bestiarum_S23_bc23__testmultiplegenomes.RAST.CDS.74 or Aeromonas_bestiarum_S23_bc23__testmultiplegenomes.RAST.CDS.3920

137. Phosphatidylserine syntase (n-C14:1) (rxn09207_c0), EC 2.7.8.8
   L-Serine + CDP-1,2-ditetradec-7-enoylglycerol => CMP + 2 H+ + phosphatidylserine ditetradec-7-enoyl  (cytosol_0)
   Genes: Aeromonas_bestiarum_S23_bc23__testmultiplegenomes.RAST.CDS.3474

138. Phosphatidylserine decarboxylase (n-C14:1) (rxn09199_c0), EC 4.1.1.65
   2 H+ + phosphatidylserine ditetradec-7-enoyl => CO2 + phosphatidylethanolamine ditetradec-7-enoyl  (cytosol_0)
   Genes: Aeromonas_bestiarum_S23_bc23__testmultiplegenomes.RAST.CDS.74 or Aeromonas_bestiarum_S23_bc23__testmultiplegenomes.RAST.CDS.3920

139. Phosphatidylserine syntase (n-C16:0) (rxn09208_c0), EC 2.7.8.8
   L-Serine + CDP-1,2-dihexadecanoylglycerol => CMP + 2 H+ + phosphatidylserine dihexadecanoyl  (cytosol_0)
   Genes: Aeromonas_bestiarum_S23_bc23__testmultiplegenomes.RAST.CDS.3474

140. Phosphatidylserine decarboxylase (n-C16:0) (rxn09200_c0), EC 4.1.1.65
   2 H+ + phosphatidylserine dihexadecanoyl => CO2 + phosphatidylethanolamine dihexadecanoyl  (cytosol_0)
   Genes: Aeromonas_bestiarum_S23_bc23__testmultiplegenomes.RAST.CDS.3920 or Aeromonas_bestiarum_S23_bc23__testmultiplegenomes.RAST.CDS.74

141. anteisoheptadecanoyl-glycerol-3-phosphate O-acyltransferase (rxn10206_c0), EC 2.3.1.15
   Glycerol-3-phosphate + fa12coa => CoA + 1-anteisoheptadecanoyl-sn-glycerol 3-phosphate  (cytosol_0)
   Genes: Aeromonas_bestiarum_S23_bc23__testmultiplegenomes.RAST.CDS.3573

142. glycerol 3 phosphate acyl coa acyltransferase 16 0 (rxn10202_c0), EC 2.3.1.15
   H+ + Glycerol-3-phosphate + Palmitoyl-CoA => CoA + 1-hexadecanoyl-sn-glycerol 3-phosphate  (cytosol_0)
   Genes: Aeromonas_bestiarum_S23_bc23__testmultiplegenomes.RAST.CDS.3573

143. anteisoheptadecanoyl-CDPdiacylglycerol:sn-glycerol-3-phosphate 3-phosphatidyltransferase (rxn10260_c0), EC 2.7.8.5
   Glycerol-3-phosphate + CDP-1,2-dianteisoheptadecanoylglycerol <=> CMP + Dianteisoheptadecanoylphosphatidylglycerophosphate  (cytosol_0)
   Genes: Aeromonas_bestiarum_S23_bc23__testmultiplegenomes.RAST.CDS.762

144. anteisoheptadecanoyl-Phosphatidylglycerophosphate phosphohydrolase (rxn10266_c0), EC 3.1.3.27
   H2O + Dianteisoheptadecanoylphosphatidylglycerophosphate => Phosphate + H+ + Dianteisoheptadecanoylphosphatidylglycerol  (cytosol_0)
   Genes: Aeromonas_bestiarum_S23_bc23__testmultiplegenomes.RAST.CDS.209 or Aeromonas_bestiarum_S23_bc23__testmultiplegenomes.RAST.CDS.913

145. isoheptadecanoyl-CDPdiacylglycerol:sn-glycerol-3-phosphate 3-phosphatidyltransferase (rxn10259_c0), EC 2.7.8.5
   Glycerol-3-phosphate + CDP-1,2-diisoheptadecanoylglycerol <=> CMP + Diisoheptadecanoylphosphatidylglycerophosphate  (cytosol_0)
   Genes: Aeromonas_bestiarum_S23_bc23__testmultiplegenomes.RAST.CDS.762

146. isoheptadecanoyl-Phosphatidylglycerophosphate phosphohydrolase (rxn10265_c0), EC 3.1.3.27
   H2O + Diisoheptadecanoylphosphatidylglycerophosphate => Phosphate + H+ + Diisoheptadecanoylphosphatidylglycerol  (cytosol_0)
   Genes: Aeromonas_bestiarum_S23_bc23__testmultiplegenomes.RAST.CDS.209 or Aeromonas_bestiarum_S23_bc23__testmultiplegenomes.RAST.CDS.913

147. glycerol-3-phosphate acyltransferase (C16:0) (rxn08549_c0), EC 2.3.1.15
   2 H+ + Glycerol-3-phosphate + Palmitoyl-ACP => ACP + 1-hexadecanoyl-sn-glycerol 3-phosphate  (cytosol_0)
   Genes: Aeromonas_bestiarum_S23_bc23__testmultiplegenomes.RAST.CDS.3573 or (Aeromonas_bestiarum_S23_bc23__testmultiplegenomes.RAST.CDS.132 or Aeromonas_bestiarum_S23_bc23__testmultiplegenomes.RAST.CDS.1417 or Aeromonas_bestiarum_S23_bc23__testmultiplegenomes.RAST.CDS.131)

148. Lysophospholipase L1 (2-acylglycerophosphotidate, n-C16:1) (periplasm) (rxn08800_c0), EC 3.1.1.5
   H2O + 1-hexadec-9-enoyl-sn-glycerol 3-phosphate <=> 2 H+ + Glycerol-3-phosphate + hexadecenoate  (cytosol_0)
   Genes: Aeromonas_bestiarum_S23_bc23__testmultiplegenomes.RAST.CDS.861 or Aeromonas_bestiarum_S23_bc23__testmultiplegenomes.RAST.CDS.3645

149. isotetradecanoyl-CDPdiacylglycerol:sn-glycerol-3-phosphate 3-phosphatidyltransferase (rxn10261_c0), EC 2.7.8.5
   Glycerol-3-phosphate + CDP-1,2-diisotetradecanoylglycerol <=> CMP + Diisotetradecanoylphosphatidylglycerophosphate  (cytosol_0)
   Genes: Aeromonas_bestiarum_S23_bc23__testmultiplegenomes.RAST.CDS.762

150. isotetradecanoyl-Phosphatidylglycerophosphate phosphohydrolase (rxn10267_c0), EC 3.1.3.27
   H2O + Diisotetradecanoylphosphatidylglycerophosphate => Phosphate + H+ + Diisotetradecanoylphosphatidylglycerol  (cytosol_0)
   Genes: Aeromonas_bestiarum_S23_bc23__testmultiplegenomes.RAST.CDS.209 or Aeromonas_bestiarum_S23_bc23__testmultiplegenomes.RAST.CDS.913

151. Phosphatidylglycerol synthase (n-C12:0) (rxn09108_c0), EC 2.7.8.5
   Glycerol-3-phosphate + CDP-1,2-didodecanoylglycerol <=> CMP + Phosphatidylglycerophosphate didodecanoyl  (cytosol_0)
   Genes: Aeromonas_bestiarum_S23_bc23__testmultiplegenomes.RAST.CDS.762

152. phosphatidylglycerol phosphate phosphatase (n-C14:0) (rxn09101_c0), EC 3.1.3.27
   H2O + Phosphatidylglycerophosphate didodecanoyl => Phosphate + H+ + Phosphatidylglycerol didodecanoyl  (cytosol_0)
   Genes: Aeromonas_bestiarum_S23_bc23__testmultiplegenomes.RAST.CDS.209 or Aeromonas_bestiarum_S23_bc23__testmultiplegenomes.RAST.CDS.913

153. Phosphatidylglycerol synthase (n-C16:1) (rxn09112_c0), EC 2.7.8.5
   Glycerol-3-phosphate + CDP-1,2-dihexadec-9-enoylglycerol <=> CMP + Phosphatidylglycerophosphate dihexadec-9-enoyl  (cytosol_0)
   Genes: Aeromonas_bestiarum_S23_bc23__testmultiplegenomes.RAST.CDS.762

154. phosphatidylglycerol phosphate phosphatase (n-C16:1) (rxn09105_c0), EC 3.1.3.27
   H2O + Phosphatidylglycerophosphate dihexadec-9-enoyl => Phosphate + H+ + Phosphatidylglycerol dihexadec-9-enoyl  (cytosol_0)
   Genes: Aeromonas_bestiarum_S23_bc23__testmultiplegenomes.RAST.CDS.209 or Aeromonas_bestiarum_S23_bc23__testmultiplegenomes.RAST.CDS.913

155. Lysophospholipase L1 (2-acylglycerophosphoglycerol, n-C16:1) (periplasm) (rxn08814_c0), EC 3.1.1.5
   H2O + 1-Acyl-sn-glycero-3-phosphoglycerol hexadec-9-enoyl <=> H+ + Glycerophosphoglycerol + hexadecenoate  (cytosol_0)
   Genes: Aeromonas_bestiarum_S23_bc23__testmultiplegenomes.RAST.CDS.861 or Aeromonas_bestiarum_S23_bc23__testmultiplegenomes.RAST.CDS.3645

156. Glycerophosphodiester phosphodiesterase (Glycerophosphoglycerol) (rxn08669_c0), EC 3.1.4.46
   H2O + Glycerophosphoglycerol => H+ + Glycerol-3-phosphate + Glycerol  (cytosol_0)
   Genes: Aeromonas_bestiarum_S23_bc23__testmultiplegenomes.RAST.CDS.322

157. Lysophospholipase L2 (2-acylglycerophosphoglycerol, n-C12:0) (rxn08845_c0), EC 3.1.1.5
   H2O + 2-Acyl-sn-glycero-3-phosphoglycerol dodecanoyl <=> H+ + ddca + Glycerophosphoglycerol  (cytosol_0)
   Genes: Aeromonas_bestiarum_S23_bc23__testmultiplegenomes.RAST.CDS.861 or Aeromonas_bestiarum_S23_bc23__testmultiplegenomes.RAST.CDS.3645

158. Lysophospholipase L1 (2-acylglycerophosphoethanolamine, n-C12:0) (periplasm) (rxn08803_c0), EC 3.1.1.5
   H2O + 1-Acyl-sn-glycero-3-phosphoethanolamine dodecanoyl <=> H+ + Glycerophosphoethanolamine + ddca  (cytosol_0)
   Genes: Aeromonas_bestiarum_S23_bc23__testmultiplegenomes.RAST.CDS.861 or Aeromonas_bestiarum_S23_bc23__testmultiplegenomes.RAST.CDS.3645

159. Lysophospholipase L2 (2-acylglycerophosphoethanolamine, n-C18:1) (rxn08844_c0), EC 3.1.1.5
   H2O + 2-Acyl-sn-glycero-3-phosphoethanolamine octadec-11-enoyl <=> H+ + Glycerophosphoethanolamine + octadecenoate  (cytosol_0)
   Genes: Aeromonas_bestiarum_S23_bc23__testmultiplegenomes.RAST.CDS.861 or Aeromonas_bestiarum_S23_bc23__testmultiplegenomes.RAST.CDS.3645

160. Lysophospholipase L2 (2-acylglycerophosphoethanolamine, n-C18:0) (rxn08843_c0), EC 3.1.1.5
   H2O + 2-Acyl-sn-glycero-3-phosphoethanolamine (n-C18:0) <=> H+ + Glycerophosphoethanolamine + ocdca  (cytosol_0)
   Genes: Aeromonas_bestiarum_S23_bc23__testmultiplegenomes.RAST.CDS.861 or Aeromonas_bestiarum_S23_bc23__testmultiplegenomes.RAST.CDS.3645

161. Lysophospholipase L1 (2-acylglycerophosphoethanolamine, n-C14:0) (periplasm) (rxn08804_c0), EC 3.1.1.5
   H2O + 1-Acyl-sn-glycero-3-phosphoethanolamine tetradecanoyl <=> H+ + Glycerophosphoethanolamine + Myristic acid  (cytosol_0)
   Genes: Aeromonas_bestiarum_S23_bc23__testmultiplegenomes.RAST.CDS.861 or Aeromonas_bestiarum_S23_bc23__testmultiplegenomes.RAST.CDS.3645

162. Lysophospholipase L1 (2-acylglycerophosphoethanolamine, n-C16:0) (periplasm) (rxn08806_c0), EC 3.1.1.5
   H2O + 1-Acyl-sn-glycero-3-phosphoethanolamine hexadecanoyl <=> H+ + Palmitate + Glycerophosphoethanolamine  (cytosol_0)
   Genes: Aeromonas_bestiarum_S23_bc23__testmultiplegenomes.RAST.CDS.861 or Aeromonas_bestiarum_S23_bc23__testmultiplegenomes.RAST.CDS.3645

163. Lysophospholipase L1 (2-acylglycerophosphoglycerol, n-C16:0) (periplasm) (rxn08813_c0), EC 3.1.1.5
   H2O + 1-Acyl-sn-glycero-3-phosphoglycerol hexadecanoyl <=> H+ + Palmitate + Glycerophosphoglycerol  (cytosol_0)
   Genes: Aeromonas_bestiarum_S23_bc23__testmultiplegenomes.RAST.CDS.861 or Aeromonas_bestiarum_S23_bc23__testmultiplegenomes.RAST.CDS.3645

164. Lysophospholipase L1 (2-acylglycerophosphoglycerol, n-C18:0) (periplasm) (rxn08815_c0), EC 3.1.1.5
   H2O + 1-Acyl-sn-glycero-3-phosphoglycerol octadecanoyl <=> H+ + ocdca + Glycerophosphoglycerol  (cytosol_0)
   Genes: Aeromonas_bestiarum_S23_bc23__testmultiplegenomes.RAST.CDS.861 or Aeromonas_bestiarum_S23_bc23__testmultiplegenomes.RAST.CDS.3645

165. Lysophospholipase L2 (2-acylglycerophosphoglycerol, n-C18:0) (rxn08850_c0), EC 3.1.1.5
   H2O + 2-Acyl-sn-glycero-3-phosphoglycerol octadecanoyl <=> H+ + ocdca + Glycerophosphoglycerol  (cytosol_0)
   Genes: Aeromonas_bestiarum_S23_bc23__testmultiplegenomes.RAST.CDS.861 or Aeromonas_bestiarum_S23_bc23__testmultiplegenomes.RAST.CDS.3645

166. Phospholipase A1 (phosphatidate, n-C18:0) (periplasm) (rxn09128_c0), EC 3.1.1.32
   H+ + 2-octadecanoyl-sn-glycerol 3-phosphate + ocdca => 1,2-dioctadecanoyl-sn-glycerol 3-phosphate + H2O  (cytosol_0)
   Genes: unknown gene

167. CDP-diacylglycerol synthetase (n-C18:0) (rxn08311_c0), EC 2.7.7.41
   CTP + 1,2-dioctadecanoyl-sn-glycerol 3-phosphate => PPi + H+ + CDP-1,2-dioctadecanoylglycerol  (cytosol_0)
   Genes: Aeromonas_bestiarum_S23_bc23__testmultiplegenomes.RAST.CDS.2491

168. Lysophospholipase L1 (2-acylglycerophosphoglycerol, n-C14:1) (periplasm) (rxn08812_c0), EC 3.1.1.5
   H2O + 1-Acyl-sn-glycero-3-phosphoglycerol tetradec-7-enoyl <=> H+ + Glycerophosphoglycerol + tetradecenoate  (cytosol_0)
   Genes: Aeromonas_bestiarum_S23_bc23__testmultiplegenomes.RAST.CDS.861 or Aeromonas_bestiarum_S23_bc23__testmultiplegenomes.RAST.CDS.3645

169. Lysophospholipase L2 (2-acylglycerophosphoglycerol, n-C14:0) (rxn08846_c0), EC 3.1.1.5
   H2O + 2-Acyl-sn-glycero-3-phosphoglycerol tetradecanoyl <=> H+ + Glycerophosphoglycerol + Myristic acid  (cytosol_0)
   Genes: Aeromonas_bestiarum_S23_bc23__testmultiplegenomes.RAST.CDS.861 or Aeromonas_bestiarum_S23_bc23__testmultiplegenomes.RAST.CDS.3645

170. Lysophospholipase L2 (2-acylglycerophosphoglycerol, n-C18:1) (rxn08851_c0), EC 3.1.1.5
   H2O + 2-Acyl-sn-glycero-3-phosphoglycerol octadec-11-enoyl <=> H+ + Glycerophosphoglycerol + octadecenoate  (cytosol_0)
   Genes: Aeromonas_bestiarum_S23_bc23__testmultiplegenomes.RAST.CDS.861 or Aeromonas_bestiarum_S23_bc23__testmultiplegenomes.RAST.CDS.3645

171. Lysophospholipase L1 (2-acylglycerophosphoglycerol, n-C12:0) (periplasm) (rxn08810_c0), EC 3.1.1.5
   H2O + 1-Acyl-sn-glycero-3-phosphoglycerol dodecanoyl <=> H+ + ddca + Glycerophosphoglycerol  (cytosol_0)
   Genes: Aeromonas_bestiarum_S23_bc23__testmultiplegenomes.RAST.CDS.861 or Aeromonas_bestiarum_S23_bc23__testmultiplegenomes.RAST.CDS.3645

172. Lysophospholipase L1 (2-acylglycerophosphoglycerol, n-C14:0) (periplasm) (rxn08811_c0), EC 3.1.1.5
   H2O + 1-Acyl-sn-glycero-3-phosphoglycerol tetradecanoyl <=> H+ + Glycerophosphoglycerol + Myristic acid  (cytosol_0)
   Genes: Aeromonas_bestiarum_S23_bc23__testmultiplegenomes.RAST.CDS.861 or Aeromonas_bestiarum_S23_bc23__testmultiplegenomes.RAST.CDS.3645

173. Lysophospholipase L1 (2-acylglycerophosphoglycerol, n-C18:1) (periplasm) (rxn08816_c0), EC 3.1.1.5
   H2O + 1-Acyl-sn-glycero-3-phosphoglycerol octadec-11-enoyl <=> H+ + Glycerophosphoglycerol + octadecenoate  (cytosol_0)
   Genes: Aeromonas_bestiarum_S23_bc23__testmultiplegenomes.RAST.CDS.861 or Aeromonas_bestiarum_S23_bc23__testmultiplegenomes.RAST.CDS.3645

174. Lysophospholipase L2 (2-acylglycerophosphoglycerol, n-C16:1) (rxn08849_c0), EC 3.1.1.5
   H2O + 2-Acyl-sn-glycero-3-phosphoglycerol hexadec-9-enoyl <=> H+ + Glycerophosphoglycerol + hexadecenoate  (cytosol_0)
   Genes: Aeromonas_bestiarum_S23_bc23__testmultiplegenomes.RAST.CDS.861 or Aeromonas_bestiarum_S23_bc23__testmultiplegenomes.RAST.CDS.3645

175. fatty-acid--CoA ligase (hexadecenoate), peroxisomal (rxn09450_c0)
   ATP + CoA + hexadecenoate => PPi + AMP + Hexadecenoyl-CoA  (cytosol_0)
   Genes: Aeromonas_bestiarum_S23_bc23__testmultiplegenomes.RAST.CDS.3001 or Aeromonas_bestiarum_S23_bc23__testmultiplegenomes.RAST.CDS.1469 or Aeromonas_bestiarum_S23_bc23__testmultiplegenomes.RAST.CDS.310 or Aeromonas_bestiarum_S23_bc23__testmultiplegenomes.RAST.CDS.2780 or Aeromonas_bestiarum_S23_bc23__testmultiplegenomes.RAST.CDS.1127

176. Lysophospholipase L2 (2-acylglycerophosphoethanolamine, n-C16:1) (rxn08842_c0), EC 3.1.1.5
   H2O + 2-Acyl-sn-glycero-3-phosphoethanolamine hexadec-9-enoyl <=> H+ + Glycerophosphoethanolamine + hexadecenoate  (cytosol_0)
   Genes: Aeromonas_bestiarum_S23_bc23__testmultiplegenomes.RAST.CDS.861 or Aeromonas_bestiarum_S23_bc23__testmultiplegenomes.RAST.CDS.3645

177. Lysophospholipase L1 (2-acylglycerophosphoethanolamine, n-C14:1) (periplasm) (rxn08805_c0), EC 3.1.1.5
   H2O + 1-Acyl-sn-glycero-3-phosphoethanolamine tetradec-7-enoyl <=> H+ + Glycerophosphoethanolamine + tetradecenoate  (cytosol_0)
   Genes: Aeromonas_bestiarum_S23_bc23__testmultiplegenomes.RAST.CDS.861 or Aeromonas_bestiarum_S23_bc23__testmultiplegenomes.RAST.CDS.3645

178. fatty-acid--CoA ligase (octadecenoate) (rxn09448_c0)
   ATP + CoA + octadecenoate => PPi + AMP + Octadecenoyl-CoA  (cytosol_0)
   Genes: Aeromonas_bestiarum_S23_bc23__testmultiplegenomes.RAST.CDS.310 or Aeromonas_bestiarum_S23_bc23__testmultiplegenomes.RAST.CDS.1127 or Aeromonas_bestiarum_S23_bc23__testmultiplegenomes.RAST.CDS.2780 or Aeromonas_bestiarum_S23_bc23__testmultiplegenomes.RAST.CDS.3001 or Aeromonas_bestiarum_S23_bc23__testmultiplegenomes.RAST.CDS.1469

179. DNA replication (rxn13783_c0)
   => DNA replication  (cytosol_0)
   Genes: Aeromonas_bestiarum_S23_bc23__testmultiplegenomes.RAST.CDS.2031 or (Aeromonas_bestiarum_S23_bc23__testmultiplegenomes.RAST.CDS.614 and Aeromonas_bestiarum_S23_bc23__testmultiplegenomes.RAST.CDS.613 and Aeromonas_bestiarum_S23_bc23__testmultiplegenomes.RAST.CDS.2480 and Aeromonas_bestiarum_S23_bc23__testmultiplegenomes.RAST.CDS.1334 and Aeromonas_bestiarum_S23_bc23__testmultiplegenomes.RAST.CDS.3672 and Aeromonas_bestiarum_S23_bc23__testmultiplegenomes.RAST.CDS.2446 and Aeromonas_bestiarum_S23_bc23__testmultiplegenomes.RAST.CDS.3669 and Aeromonas_bestiarum_S23_bc23__testmultiplegenomes.RAST.CDS.3671 and Aeromonas_bestiarum_S23_bc23__testmultiplegenomes.RAST.CDS.1462 and Aeromonas_bestiarum_S23_bc23__testmultiplegenomes.RAST.CDS.4047 and Aeromonas_bestiarum_S23_bc23__testmultiplegenomes.RAST.CDS.3838 and Aeromonas_bestiarum_S23_bc23__testmultiplegenomes.RAST.CDS.1412 and Aeromonas_bestiarum_S23_bc23__testmultiplegenomes.RAST.CDS.278 and Aeromonas_bestiarum_S23_bc23__testmultiplegenomes.RAST.CDS.426) or Aeromonas_bestiarum_S23_bc23__testmultiplegenomes.RAST.CDS.1564 or Aeromonas_bestiarum_S23_bc23__testmultiplegenomes.RAST.CDS.4333 or Aeromonas_bestiarum_S23_bc23__testmultiplegenomes.RAST.CDS.2883

180. Sulfate adenyltransferase (rxn09240_c0)
   H2O + ATP + GTP + Sulfate => Phosphate + PPi + GDP + H+ + APS  (cytosol_0)
   Genes: Aeromonas_bestiarum_S23_bc23__testmultiplegenomes.RAST.CDS.4457 and Aeromonas_bestiarum_S23_bc23__testmultiplegenomes.RAST.CDS.4458

181. L-allo-threonine dehydrogenase (rxn08172_c0)
   NADP + L-Allothreonine <=> NADPH + H+ + L-2-Amino-acetoacetate  (cytosol_0)
   Genes: Aeromonas_bestiarum_S23_bc23__testmultiplegenomes.RAST.CDS.3255

182. O-Succinylbenzoyl-CoA 1,4-dihydroxy-2-naphthoate-lyase (rxn02898_c0), EC 4.1.3.36
   Succinylbenzoyl-CoA => CoA + 1-4-Dihydroxy-2-naphthoate  (cytosol_0)
   Genes: Aeromonas_bestiarum_S23_bc23__testmultiplegenomes.RAST.CDS.3227

183. 12-methyl-3-hydroxy-tetra-decanoyl-ACP hydro-lyase (rxn05377_c0), EC 4.2.1.0
   12-methyl-3-hydroxy-tetra-decanoyl-ACP <=> H2O + 12-methyl-trans-tetra-dec-2-enoyl-ACP  (cytosol_0)
   Genes: Aeromonas_bestiarum_S23_bc23__testmultiplegenomes.RAST.CDS.1385

184. Lactose galactohydrolase (rxn00816_c0), EC 3.2.1.108, 3.2.1.23
   H2O + LACT <=> D-Glucose + Galactose  (cytosol_0)
   Genes: Aeromonas_bestiarum_S23_bc23__testmultiplegenomes.RAST.CDS.3902

185. Maltodextrin glucosidase (maltopentaose) (rxn08934_c0)
   H2O + Maltopentaose <=> D-Glucose + Maltotetraose  (cytosol_0)
   Genes: Aeromonas_bestiarum_S23_bc23__testmultiplegenomes.RAST.CDS.3849

186. Maltodextrin glucosidase (maltohexaose) (rxn08935_c0)
   H2O + Maltohexaose <=> D-Glucose + Maltopentaose  (cytosol_0)
   Genes: Aeromonas_bestiarum_S23_bc23__testmultiplegenomes.RAST.CDS.3849

187. Amylomaltase (maltohexaose) (rxn08129_c0), EC 2.4.1.25
   Maltose + Maltohexaose <=> D-Glucose + Maltoheptaose  (cytosol_0)
   Genes: Aeromonas_bestiarum_S23_bc23__testmultiplegenomes.RAST.CDS.4409

188. Maltodextrin phosphorylase (maltopentaose) (rxn08941_c0)
   Phosphate + Maltopentaose <=> Glucose-1-phosphate + Maltotetraose  (cytosol_0)
   Genes: Aeromonas_bestiarum_S23_bc23__testmultiplegenomes.RAST.CDS.1241

189. Maltodextrin phosphorylase (maltohexaose) (rxn08942_c0)
   Phosphate + Maltohexaose <=> Glucose-1-phosphate + Maltopentaose  (cytosol_0)
   Genes: Aeromonas_bestiarum_S23_bc23__testmultiplegenomes.RAST.CDS.1241

190. P1 P5 bis5 adenosylpentaphosphate nucleotidohydrolase ATP forming (rxn08137_c0), EC 3.6.1.61
   H2O + Bis(5'-adenosyl) pentaphosphate <=> ATP + ADP  (cytosol_0)
   Genes: Aeromonas_bestiarum_S23_bc23__testmultiplegenomes.RAST.CDS.2774

191. 8-methyl-3-hydroxy-decanoyl-ACP hydro-lyase (rxn05369_c0), EC 4.2.1.0
   8-methyl-3-hydroxy-decanoyl-ACP <=> H2O + 8-methyl-trans-dec-2-enoyl-ACP  (cytosol_0)
   Genes: Aeromonas_bestiarum_S23_bc23__testmultiplegenomes.RAST.CDS.1385

192. Methyltransferase (rxn11944_c0), EC 2.1.1.-
   S-Adenosyl-L-methionine + Tetrahydropteroyltri-L-glutamate => S-Adenosyl-homocysteine + H+ + 5-Methyltetrahydropteroyltri-L-glutamate  (cytosol_0)
   Genes: Aeromonas_bestiarum_S23_bc23__testmultiplegenomes.RAST.CDS.1188

193. diacylglycerol kinase (n-C14:1) (rxn08296_c0), EC 2.7.1.107
   ATP + 1,2-Diacyl-sn-glycerol ditetradec-7-enoyl => ADP + 1,2-ditetradec-7-enoyl-sn-glycerol 3-phosphate  (cytosol_0)
   Genes: Aeromonas_bestiarum_S23_bc23__testmultiplegenomes.RAST.CDS.854

194. CDP-diacylglycerol synthetase (n-C14:1) (rxn08308_c0), EC 2.7.7.41
   CTP + 1,2-ditetradec-7-enoyl-sn-glycerol 3-phosphate => PPi + H+ + CDP-1,2-ditetradec-7-enoylglycerol  (cytosol_0)
   Genes: Aeromonas_bestiarum_S23_bc23__testmultiplegenomes.RAST.CDS.2491

195. anteisoheptadecanoyl-Diacylglycerol kinase (rxn10254_c0), EC 2.7.1.107
   ATP + 1,2-Dianteisoheptadecanoyl-sn-glycerol <=> ADP + 1,2-dianteisoheptadecanoyl-sn-glycerol 3-phosphate  (cytosol_0)
   Genes: Aeromonas_bestiarum_S23_bc23__testmultiplegenomes.RAST.CDS.854

196. anteisoheptadecanoyl-phosphatidate cytidylyltransferase (rxn10221_c0), EC 2.7.7.41
   CTP + 1,2-dianteisoheptadecanoyl-sn-glycerol 3-phosphate => PPi + H+ + CDP-1,2-dianteisoheptadecanoylglycerol  (cytosol_0)
   Genes: Aeromonas_bestiarum_S23_bc23__testmultiplegenomes.RAST.CDS.2491

197. 5-methyl-3-hydroxy-hexanoyl-ACP hydro-lyase (rxn05386_c0), EC 4.2.1.0
   5-methyl-3-hydroxy-hexanoyl-ACP <=> H2O + 5-methyl-trans-hex-2-enoyl-ACP  (cytosol_0)
   Genes: Aeromonas_bestiarum_S23_bc23__testmultiplegenomes.RAST.CDS.2484 or Aeromonas_bestiarum_S23_bc23__testmultiplegenomes.RAST.CDS.1385

198. Branched chain acyl CoA dehydrogenase (rxn02270_c0), EC 1.3.99.12
   FADH2 + Tiglyl-CoA => FAD + H+ + 2-Methylbutyryl-CoA  (cytosol_0)
   Genes: Aeromonas_bestiarum_S23_bc23__testmultiplegenomes.RAST.CDS.1602

199. D-O-Phosphoserine phosphohydrolase (rxn02046_c0), EC 3.1.3.3
   H2O + D-O-Phosphoserine => Phosphate + D-Serine  (cytosol_0)
   Genes: Aeromonas_bestiarum_S23_bc23__testmultiplegenomes.RAST.CDS.3338

200. 7-methyl-3-hydroxy-octanoyl-ACP hydro-lyase (rxn05390_c0), EC 4.2.1.0
   7-methyl-3-hydroxy-octanoyl-ACP <=> H2O + 7-methyl-trans-oct-2-enoyl-ACP  (cytosol_0)
   Genes: Aeromonas_bestiarum_S23_bc23__testmultiplegenomes.RAST.CDS.2484 or Aeromonas_bestiarum_S23_bc23__testmultiplegenomes.RAST.CDS.1385

201. Spermidine acetyltransferase (N8) (rxn09265_c0), EC 2.3.1.57
   Acetyl-CoA + Spermidine => CoA + H+ + N8-Acetylspermidine  (cytosol_0)
   Genes: Aeromonas_bestiarum_S23_bc23__testmultiplegenomes.RAST.CDS.875

202. ATP L selenomethione S adenosyltransferase (rxn03264_c0), EC 2.5.1.6
   H2O + ATP + Selenomethionine => Phosphate + PPi + H+ + Se-Adenosylselenomethionine  (cytosol_0)
   Genes: Aeromonas_bestiarum_S23_bc23__testmultiplegenomes.RAST.CDS.402

203. NAD kinase (dTTP) (rxn10060_c0), EC 2.7.1.23
   NAD + TTP => NADP + H+ + dTDP  (cytosol_0)
   Genes: Aeromonas_bestiarum_S23_bc23__testmultiplegenomes.RAST.CDS.546

204. methionyl aminopeptidase (rxn12638_c0)
   H2O + gly-pro-L => Glycine + L-Proline  (cytosol_0)
   Genes: Aeromonas_bestiarum_S23_bc23__testmultiplegenomes.RAST.CDS.2498 or Aeromonas_bestiarum_S23_bc23__testmultiplegenomes.RAST.CDS.1905 or Aeromonas_bestiarum_S23_bc23__testmultiplegenomes.RAST.CDS.1375 or Aeromonas_bestiarum_S23_bc23__testmultiplegenomes.RAST.CDS.4334 or Aeromonas_bestiarum_S23_bc23__testmultiplegenomes.RAST.CDS.1905 or (Aeromonas_bestiarum_S23_bc23__testmultiplegenomes.RAST.CDS.1818 or Aeromonas_bestiarum_S23_bc23__testmultiplegenomes.RAST.CDS.1819)

205. proline oxidase (rxn13741_c0), EC 1.5.1.2
   L-Proline + Ubiquinone-8 => H+ + 1-Pyrroline-5-carboxylate + Ubiquinol-8  (cytosol_0)
   Genes: Aeromonas_bestiarum_S23_bc23__testmultiplegenomes.RAST.CDS.2942

206. FACOAL150(anteiso) (rxn05248_c0), EC 6.2.1.3
   ATP + CoA + fa4 => PPi + AMP + fa4coa  (cytosol_0)
   Genes: Aeromonas_bestiarum_S23_bc23__testmultiplegenomes.RAST.CDS.1127 or Aeromonas_bestiarum_S23_bc23__testmultiplegenomes.RAST.CDS.2780 or Aeromonas_bestiarum_S23_bc23__testmultiplegenomes.RAST.CDS.310 or Aeromonas_bestiarum_S23_bc23__testmultiplegenomes.RAST.CDS.1469 or Aeromonas_bestiarum_S23_bc23__testmultiplegenomes.RAST.CDS.3001

207. 3-hydroxyacyl-[acyl-carrier-protein] dehydratase (n-C4:0) (rxn07981_c0), EC 4.2.1.58
   (R)-3-Hydroxyacyl-[acyl-carrier protein] <=> H2O + But-2-enoyl-[acyl-carrier protein]  (cytosol_0)
   Genes: Aeromonas_bestiarum_S23_bc23__testmultiplegenomes.RAST.CDS.1385

208. isopentadecanoyl-Diacylglycerol kinase (rxn10256_c0), EC 2.7.1.107
   ATP + 1,2-Diisopentadecanoyl-sn-glycerol <=> ADP + 1,2-diisopentadecanoyl-sn-glycerol 3-phosphate  (cytosol_0)
   Genes: Aeromonas_bestiarum_S23_bc23__testmultiplegenomes.RAST.CDS.854

209. isopentadecanoyl-phosphatidate cytidylyltransferase (rxn10223_c0), EC 2.7.7.41
   CTP + 1,2-diisopentadecanoyl-sn-glycerol 3-phosphate => PPi + H+ + CDP-1,2-diisopentadecanoylglycerol  (cytosol_0)
   Genes: Aeromonas_bestiarum_S23_bc23__testmultiplegenomes.RAST.CDS.2491

210. diacylglycerol kinase (n-C16:0) (rxn08297_c0), EC 2.7.1.107
   ATP + 1,2-Diacyl-sn-glycerol dihexadecanoyl => ADP + 1,2-dihexadecanoyl-sn-glycerol 3-phosphate  (cytosol_0)
   Genes: Aeromonas_bestiarum_S23_bc23__testmultiplegenomes.RAST.CDS.854

211. CDP-diacylglycerol synthetase (n-C16:0) (rxn08309_c0), EC 2.7.7.41
   CTP + 1,2-dihexadecanoyl-sn-glycerol 3-phosphate => PPi + H+ + CDP-1,2-dihexadecanoylglycerol  (cytosol_0)
   Genes: Aeromonas_bestiarum_S23_bc23__testmultiplegenomes.RAST.CDS.2491